Organism: Aromatoleum tolulyticum. Proteins placed by automatic annotation (unreviewed entries).

Sub-pathway: AMP from ADP
Step 1 of 1: adenylate kinase (EC 2.7.4.3). Genes: adk (SAMN05421829_103281, A0A1N6RKH3)
  AMP + ATP = 2 ADP [RHEA:12973]

Pathway: AMP biosynthesis via salvage pathway (purine metabolism) in Aromatoleum tolulyticum.
